Organism: Tarenaya hassleriana
Source: MapMan bin assignment (PLAZA 5.0)

Genes assigned to this bin (11):
THA.LOC104798661, THA.LOC104800124, THA.LOC104802391, THA.LOC104805746, THA.LOC104805749, THA.LOC104805755, THA.LOC104805756, THA.LOC104805990, THA.LOC104807790, THA.LOC104812390, THA.LOC104821098

MapMan bin: Protein homeostasis > ubiquitin-proteasome system > ubiquitin-fold protein conjugation > ubiquitin conjugation (ubiquitylation) > polyubiquitination > ligating E3 protein (RGLG)
Identifier: 19.2.2.1.5.2
Parent bin: Protein homeostasis > ubiquitin-proteasome system > ubiquitin-fold protein conjugation > ubiquitin conjugation (ubiquitylation) > polyubiquitination
